Teichoic acid biosynthesis in Virgibacillus salinus

Class: Cell wall biogenesis. Proteins placed by automatic annotation (unreviewed entries).

Member: N-acetylglucosaminyldiphosphoundecaprenol N-acetyl-beta-D-mannosaminyltransferase (EC 2.4.1.187). Genes: SAMN05216231_0659 (A0A1H0YHI3)
  UDP-N-acetyl-alpha-D-mannosamine + N-acetyl-alpha-D-glucosaminyl-di-trans,octa-cis-undecaprenyl diphosphate = N-acetyl-beta-D-mannosaminyl-(1->4)-N-acetyl-alpha-D-glucosaminyl di-trans,octa-cis-undecaprenyl diphosphate + UDP + H(+) [RHEA:16053]
